UMP biosynthesis via de novo pathway in Acinetobacter silvestris

Class: Pyrimidine metabolism. Proteins placed by automatic annotation (unreviewed entries).

Sub-pathway: (S)-dihydroorotate from bicarbonate
Step 1 of 3: carbamoyl-phosphate synthase (glutamine-hydrolyzing) (EC 6.3.5.5); glutaminase (EC 3.5.1.2). Genes: carA (B9T28_08505, A0A1Y3CHU9)
  hydrogencarbonate + L-glutamine + 2 ATP + H2O = carbamoyl phosphate + L-glutamate + 2 ADP + phosphate + 2 H(+) [RHEA:18633]
  L-glutamine + H2O = L-glutamate + NH4(+) [RHEA:15889]
Step 1 of 3: carbamoyl-phosphate synthase (glutamine-hydrolyzing) (EC 6.3.5.5); carbamoyl-phosphate synthase (ammonia) (EC 6.3.4.16). Genes: carB (B9T28_08510, A0A1Y3CHW3)
  hydrogencarbonate + L-glutamine + 2 ATP + H2O = carbamoyl phosphate + L-glutamate + 2 ADP + phosphate + 2 H(+) [RHEA:18633]
  hydrogencarbonate + NH4(+) + 2 ATP = carbamoyl phosphate + 2 ADP + phosphate + 2 H(+) [RHEA:18029]
Step 2 of 3: aspartate carbamoyltransferase (EC 2.1.3.2). Genes: pyrB (B9T28_07235, A0A1Y3CJB1)
  carbamoyl phosphate + L-aspartate = N-carbamoyl-L-aspartate + phosphate + H(+) [RHEA:20013]
Step 3 of 3: dihydroorotase (EC 3.5.2.3). Genes: pyrC (B9T28_07945, A0A1Y3CET1)
  (S)-dihydroorotate + H2O = N-carbamoyl-L-aspartate + H(+) [RHEA:24296]

Sub-pathway: orotate from (S)-dihydroorotate (quinone route)
Step 1 of 1: dihydroorotate dehydrogenase (quinone) (EC 1.3.5.2). Genes: pyrD (B9T28_07355, A0A1Y3CK63)
  (S)-dihydroorotate + a quinone = orotate + a quinol [RHEA:30187]

Sub-pathway: UMP from orotate
Step 1 of 2: orotate phosphoribosyltransferase (EC 2.4.2.10). Genes: pyrE (B9T28_12000, A0A1Y3CDN8)
  orotidine 5'-phosphate + diphosphate = orotate + 5-phospho-alpha-D-ribose 1-diphosphate [RHEA:10380]
Step 2 of 2: orotidine-5'-phosphate decarboxylase (EC 4.1.1.23). Genes: pyrF (B9T28_10490, A0A1Y3CJ85)
  orotidine 5'-phosphate + H(+) = UMP + CO2 [RHEA:11596]
